(R)-pantothenate biosynthesis in Legionella busanensis

Class: Cofactor biosynthesis. Proteins placed by automatic annotation (unreviewed entries).

Sub-pathway: (R)-pantoate from 3-methyl-2-oxobutanoate
Step 1 of 2: 3-methyl-2-oxobutanoate hydroxymethyltransferase (EC 2.1.2.11). Genes: panB (NCTC13316_02852, A0A378JRB6)
  (6R)-5,10-methylene-5,6,7,8-tetrahydrofolate + 3-methyl-2-oxobutanoate + H2O = 2-dehydropantoate + (6S)-5,6,7,8-tetrahydrofolate [RHEA:11824]
Step 2 of 2: 2-dehydropantoate 2-reductase (EC 1.1.1.169). Genes: panE (NCTC13316_01406, A0A378JKQ4)
  (R)-pantoate + NADP(+) = 2-dehydropantoate + NADPH + H(+) [RHEA:16233]

Sub-pathway: beta-alanine from L-aspartate
Step 1 of 1: aspartate 1-decarboxylase (EC 4.1.1.11). Genes: panD (NCTC13316_01924, A0A378JKR0)
  L-aspartate + H(+) = beta-alanine + CO2 [RHEA:19497]

Sub-pathway: (R)-pantothenate from (R)-pantoate and beta-alanine
Step 1 of 1: pantoate--beta-alanine ligase (AMP-forming) (EC 6.3.2.1). Genes: panC (NCTC13316_02853, A0A378JSE1)
  (R)-pantoate + beta-alanine + ATP = (R)-pantothenate + AMP + diphosphate + H(+) [RHEA:10912]
